Organism: Ciceribacter ferrooxidans. Proteins placed by automatic annotation (unreviewed entries).

Sub-pathway: L-serine from 3-phospho-D-glycerate
Step 1 of 3: phosphoglycerate dehydrogenase (EC 1.1.1.95). Genes: EUU22_11335 (A0A4V1RQ54)
  (2R)-3-phosphoglycerate + NAD(+) = 3-phosphooxypyruvate + NADH + H(+) [RHEA:12641]
Step 2 of 3: phosphoserine transaminase (EC 2.6.1.52). Genes: EUU22_11330 (A0A4Q2SZD1)
  O-phospho-L-serine + 2-oxoglutarate = 3-phosphooxypyruvate + L-glutamate [RHEA:14329]
Step 3 of 3: phosphoserine phosphatase (EC 3.1.3.3). Genes: serB (EUU22_13900, A0A4V1RQA2)
  O-phospho-L-serine + H2O = L-serine + phosphate [RHEA:21208]
  O-phospho-D-serine + H2O = D-serine + phosphate [RHEA:24873]

Pathway: L-serine biosynthesis (amino-acid biosynthesis) in Ciceribacter ferrooxidans.
